Organism: Brassica napus
Source: MapMan bin assignment (PLAZA 5.0)

Genes assigned to this bin (8):
A08p35690, A04p29150, A05p07990, C04p09650, A10p05940, C04p66360, C05p05430, C08p03000

MapMan bin: Lipid metabolism > lipid degradation > sphingolipid degradation > ceramidase activities > neutral ceramidase (NCER)
Identifier: 5.7.5.2.1
Parent bin: Lipid metabolism > lipid degradation > sphingolipid degradation > ceramidase activities
